EMBL GEMs Neisseria arctica KH1503: Cysteine Metabolism
Organism: Neisseria arctica KH1503
11 reactions and 15 genes.
The model file names no subsystems; reactions are grouped by the subsystem or pathway that their identifiers have in BiGG, VMH, KEGG or MetaCyc, so a group may be only a fragment of its pathway.

reaction | equation | compartment | EC | gene rule | PMID
AMPTASECG: Alanyl aminopeptidase (cys-gly) | Cys-Gly + H2O -> L-Cysteine + Glycine | cytosol | 3.4.13.18 | WP_047759931.1 or WP_047761291.1 or WP_047761484.1 | -
CYSDS: Cysteine Desulfhydrase | L-Cysteine + H2O -> Hydrogen sulfide + Ammonium + Pyruvate | cytosol | 4.4.1.8 | WP_047761268.1 | -
CYSS: Cysteine synthase | O-Acetyl-L-serine + Hydrogen sulfide -> Acetate + L-Cysteine + H+ | cytosol | 2.5.1.65 | WP_047760296.1 | -
CYSDSF: Cysteine desulfurase | L-Cysteine -> L-Alanine + Sulfur | cytosol | - | WP_047761291.1 | -
SADT2: Sulfate adenyltransferase | ATP + GTP + H2O + Sulfate -> Adenosine 5'-phosphosulfate + GDP + Phosphate + Diphosphate | cytosol | 2.7.7.4 | WP_047761939.1 or (WP_047761699.1 and WP_047761846.1) | -
ADSK: Adenylyl-sulfate kinase | Adenosine 5'-phosphosulfate + ATP -> ADP + H+ + 3'-Phosphoadenylyl sulfate | cytosol | 2.7.1.25 | WP_047759951.1 or (WP_047761699.1 and WP_047761846.1) | -
PAPSR: Phosphoadenylyl-sulfate reductase (thioredoxin) | 3'-Phosphoadenylyl sulfate + Reduced thioredoxin -> 2 H+ + Adenosine 3',5'-bisphosphate + Sulfite + Oxidized thioredoxin | cytosol | 1.8.4.8 | WP_075968094.1 | -
BPNT: 3',5'-bisphosphate nucleotidase | H2O + Adenosine 3',5'-bisphosphate -> AMP + Phosphate | cytosol | 3.1.3.7 | - | -
SULR: Sulfite reductase  NADPH2 | 5 H+ + 3 Nicotinamide adenine dinucleotide phosphate - reduced + Sulfite -> 3 H2O + Hydrogen sulfide + 3 Nicotinamide adenine dinucleotide phosphate | cytosol | 1.8.1.2 | WP_047760164.1 and WP_047760602.1 | -
PAPSR2: Phosphoadenylyl-sulfate reductase (glutaredoxin) | Glutaredoxin (reduced) + 3'-Phosphoadenylyl sulfate -> Glutaredoxin (oxidized) + 2 H+ + Adenosine 3',5'-bisphosphate + Sulfite | cytosol | 1.8.4.8 | WP_047760869.1 or WP_047761300.1 | -
SERAT: Serine O-acetyltransferase | Acetyl-CoA + L-Serine <-> O-Acetyl-L-serine + Coenzyme A | cytosol | 2.3.1.30 | WP_047761231.1 | -

Genes: WP_047759951.1, WP_047761699.1, WP_047761846.1, WP_047759931.1, WP_047761291.1, WP_047761484.1, WP_047761268.1, WP_047760296.1, WP_075968094.1, WP_047760869.1, WP_047761300.1, WP_047761939.1, WP_047761231.1, WP_047760164.1, WP_047760602.1